AGORA2 Klebsiella pneumoniae ERR2221121: Valine, leucine, and isoleucine metabolism
Organism: Klebsiella pneumoniae ERR2221121
31 reactions and 37 genes.
Reactions are grouped by the subsystem they have in other AGORA2 strains.

reaction | equation | compartment | EC | gene rule | PMID
(R)-2,3-Dihydroxy-3-methylpentanoate:NADP+ oxidoreductase | (R)-2,3-Dihydroxy-3-methylpentanoate + NADP+ <-> (R)-3-Hydroxy-3-methyl-2-oxopentanoate + H+ + NADPH | cytoplasm | 1.1.1.86 | ERR2221121.contigs.RAST.CDS.1823 | -
(S)-2-Aceto-2-hydroxybutanoate isomerase | (S)-2-Aceto-2-hydroxybutanoate <-> (R)-3-Hydroxy-3-methyl-2-oxopentanoate | cytoplasm | 1.1.1.86, 5.4.99.3 | ERR2221121.contigs.RAST.CDS.1823 | -
acyl-CoA dehydrogenase (Isobutiryl-CoA) | 2 isobutyryl-CoA(4-) + O2 -> 2 2-Methylprop-2-enoyl-CoA + 2 H2O | cytoplasm | 1.3.8.1 | ERR2221121.contigs.RAST.CDS.771 or ERR2221121.contigs.RAST.CDS.4684 | -
dihydroxy-acid dehydratase (2,3-dihydroxy-3-methylbutanoate) | (R)-2,3-Dihydroxy-3-methylbutanoate -> 3-methyl-2-oxobutanoate + H2O | cytoplasm | 4.2.1.9 | ERR2221121.contigs.RAST.CDS.318 or ERR2221121.contigs.RAST.CDS.1820 | -
3-methyl-2-oxobutanoate synthase | 3-Carboxy-3-hydroxy-4-methylpentanoate + CoA + H+ <-> 3-methyl-2-oxobutanoate + Acetyl-CoA + H2O | cytoplasm | 2.3.3.13, 4.1.3.12 | ERR2221121.contigs.RAST.CDS.3652 or ERR2221121.contigs.RAST.CDS.1927 | -
Valine Transaminase | 2-Oxoglutarate + L-valine <-> 3-methyl-2-oxobutanoate + L-glutamate | cytoplasm | 2.6.1.42, 2.6.1.6 | ERR2221121.contigs.RAST.CDS.1819 | -
Valine-pyruvate aminotransferase, reversible | Pyruvate + L-valine <-> 3-methyl-2-oxobutanoate + L-alanine | cytoplasm | 2.6.1.66 | ERR2221121.contigs.RAST.CDS.4341 | -
Isoleucine Transaminase | 2-Oxoglutarate + L-isoleucine <-> 3-methyl-2-oxopentanoate + L-glutamate | cytoplasm | 2.6.1.42 | ERR2221121.contigs.RAST.CDS.1819 | -
2-oxoisovalerate dehydrogenase (acylating; 3-methyl-2-oxopentanoate) | 3-methyl-2-oxopentanoate + CoA + NAD+ -> 2-methylbutanoyl-CoA(4-) + CO2 + NADH | cytoplasm | 1.2.1.25 | - | -
(S)-2-methylbutanoyl-CoA:oxygen 2,3-oxidoreductase | 2 2-methylbutanoyl-CoA(4-) + O2 -> 2 2-methylcrotonoyl-CoA(4-) + 2 H2O | cytoplasm | 1.3.8.1 | ERR2221121.contigs.RAST.CDS.771 or ERR2221121.contigs.RAST.CDS.4684 | -
Leucine Transaminase | 2-Oxoglutarate + L-leucine <-> 4-methyl-2-oxopentanoate + L-glutamate | cytoplasm | 2.6.1.42, 2.6.1.6, 2.6.1.67 | ERR2221121.contigs.RAST.CDS.1819 | -
2-oxoisovalerate dehydrogenase (acylating; 4-methyl-2-oxopentaoate) | 4-methyl-2-oxopentanoate + CoA + NAD+ <-> CO2 + Isovaleryl-CoA + NADH | cytoplasm | 1.2.1.25 | - | -
Dihydroxy-acid dehydratase (2,3-dihydroxy-3-methylpentanoate) | (R)-2,3-Dihydroxy-3-methylpentanoate -> 3-methyl-2-oxopentanoate + H2O | cytoplasm | 4.2.1.9 | ERR2221121.contigs.RAST.CDS.318 or ERR2221121.contigs.RAST.CDS.1820 | -
3 hydroxyisobutyrate dehydrogenase | 3-hydroxy-2-methylpropanoate + NAD+ -> 2-methyl-3-oxopropanoate + H+ + NADH | cytoplasm | 1.1.1.31 | ERR2221121.contigs.RAST.CDS.5348 or ERR2221121.contigs.RAST.CDS.4626 or ERR2221121.contigs.RAST.CDS.1886 | -
methylmalonate-semialdehyde dehydrogenase | 2-methyl-3-oxopropanoate + CoA + NAD+ -> CO2 + NADH + Propanoyl-CoA | cytoplasm | 1.2.1.27 | ERR2221121.contigs.RAST.CDS.1381 | -
3-isopropylmalate dehydrogenase (EC 1.1.1.85) | 3-Carboxy-2-hydroxy-4-methylpentanoate + NAD+ <-> 3-Carboxy-4-methyl-2-oxopentanoate + H+ + NADH | cytoplasm | 1.1.1.85 | ERR2221121.contigs.RAST.CDS.1926 | -
2-Oxo-4-methyl-3-carboxypentanoate decarboxylation | 3-Carboxy-4-methyl-2-oxopentanoate + H+ -> 4-methyl-2-oxopentanoate + CO2 | cytoplasm | 1.1.1.85 | - | -
3-isopropylmalate dehydratase | 3-Carboxy-2-hydroxy-4-methylpentanoate <-> 2-Isopropylmaleate + H2O | cytoplasm | 4.2.1.33 | ERR2221121.contigs.RAST.CDS.77 or ERR2221121.contigs.RAST.CDS.1924 or ERR2221121.contigs.RAST.CDS.25 or ERR2221121.contigs.RAST.CDS.1925 or ERR2221121.contigs.RAST.CDS.26 or ((ERR2221121.contigs.RAST.CDS.26 or ERR2221121.contigs.RAST.CDS.1925) and (ERR2221121.contigs.RAST.CDS.25 or ERR2221121.contigs.RAST.CDS.1924 or ERR2221121.contigs.RAST.CDS.77)) | -
2-isopropylmalate hydratase | 2-Isopropylmaleate + H2O <-> 3-Carboxy-3-hydroxy-4-methylpentanoate | cytoplasm | 4.2.1.33 | ERR2221121.contigs.RAST.CDS.1924 or ERR2221121.contigs.RAST.CDS.25 or ERR2221121.contigs.RAST.CDS.77 or ERR2221121.contigs.RAST.CDS.1925 or ERR2221121.contigs.RAST.CDS.26 or ((ERR2221121.contigs.RAST.CDS.26 or ERR2221121.contigs.RAST.CDS.1925) and (ERR2221121.contigs.RAST.CDS.25 or ERR2221121.contigs.RAST.CDS.1924 or ERR2221121.contigs.RAST.CDS.77)) | -
ketol-acid reductoisomerase (2,3-dihydroxy-3-methylbutanoate) | (R)-2,3-Dihydroxy-3-methylbutanoate + NADP+ <-> (S)-2-Acetolactate + H+ + NADPH | cytoplasm | 1.1.1.86 | ERR2221121.contigs.RAST.CDS.1823 | -
2-Acetolactate pyruvate-lyase (carboxylating) | (S)-2-Acetolactate + Thiamine diphosphate <-> Hydroxy ethyl Thiamin diphosphate + Pyruvate | cytoplasm | 2.2.1.6 | ((ERR2221121.contigs.RAST.CDS.1931 or ERR2221121.contigs.RAST.CDS.1818 or ERR2221121.contigs.RAST.CDS.3230) and (ERR2221121.contigs.RAST.CDS.1817 or ERR2221121.contigs.RAST.CDS.3231 or ERR2221121.contigs.RAST.CDS.1930)) or ERR2221121.contigs.RAST.CDS.4631 | -
(S)-2-Aceto-2-hydroxybutanoate pyruvate-lyase (carboxylating) | 2-Oxobutanoate + Hydroxy ethyl Thiamin diphosphate <-> (S)-2-Aceto-2-hydroxybutanoate + Thiamine diphosphate | cytoplasm | 2.2.1.6 | (ERR2221121.contigs.RAST.CDS.1817 or ERR2221121.contigs.RAST.CDS.3231 or ERR2221121.contigs.RAST.CDS.1930) and (ERR2221121.contigs.RAST.CDS.1931 or ERR2221121.contigs.RAST.CDS.1818 or ERR2221121.contigs.RAST.CDS.3230) | -
pyruvatethiamin diphosphate acetaldehydetransferase | H+ + Pyruvate + Thiamine diphosphate -> CO2 + Hydroxy ethyl Thiamin diphosphate | cytoplasm | 2.2.1.6 | ERR2221121.contigs.RAST.CDS.5366 or ((ERR2221121.contigs.RAST.CDS.1930 or ERR2221121.contigs.RAST.CDS.3231 or ERR2221121.contigs.RAST.CDS.1817) and (ERR2221121.contigs.RAST.CDS.1931 or ERR2221121.contigs.RAST.CDS.3230 or ERR2221121.contigs.RAST.CDS.1818)) or ERR2221121.contigs.RAST.CDS.4631 or ERR2221121.contigs.RAST.CDS.1969 | -
Lipoamide synthase | S-Acetyldihydrolipoamide + Thiamine diphosphate -> Hydroxy ethyl Thiamin diphosphate + lipoamide | cytoplasm | 1.2.4.1 | ERR2221121.contigs.RAST.CDS.1969 | -
(S)-2-Acetolactate isomerase | (S)-2-Acetolactate <-> 2-Oxo-3-hydroxyisovalerate | cytoplasm | 5.4.99.3, 1.1.1.86 | ERR2221121.contigs.RAST.CDS.1823 | -
ketol-acid reductoisomerase (2,3-dihydroxy-3-methylbutanoate) | (R)-2,3-Dihydroxy-3-methylbutanoate + NADP+ <-> 2-Oxo-3-hydroxyisovalerate + H+ + NADPH | cytoplasm | 1.1.1.86 | ERR2221121.contigs.RAST.CDS.1823 | -
2-Methylacetyl-CoA thiolase | 2-methylacetoacetyl-CoA(4-) + CoA -> Acetyl-CoA + Propanoyl-CoA | cytoplasm | 2.3.1.16 | ERR2221121.contigs.RAST.CDS.1885 or ERR2221121.contigs.RAST.CDS.4625 or ERR2221121.contigs.RAST.CDS.3406 or ERR2221121.contigs.RAST.CDS.1352 or ERR2221121.contigs.RAST.CDS.5349 | -
Methylmalonyl Coenzyme A Decarboxylase | H+ + (S)-methylmalonyl-CoA(5-) -> CO2 + Propanoyl-CoA | cytoplasm | 4.1.1.9 | ERR2221121.contigs.RAST.CDS.1720 | -
methylmalonate-semialdehyde dehydrogenase (propanol) | CoA + NAD+ + Propanal -> H+ + NADH + Propanoyl-CoA | cytoplasm | 1.2.1.27 | ERR2221121.contigs.RAST.CDS.3461 | -
methylmalonate-semialdehyde dehydrogenase (malonic semialdehyde) | CoA + 3-oxopropanoate + NAD+ -> Acetyl-CoA + CO2 + NADH | cytoplasm | 1.2.1.27 | ERR2221121.contigs.RAST.CDS.1381 | -
3-oxoacid CoA-transferase (Succinyl-CoA: acetoacetate) | Acetoacetate + Succinyl-CoA -> Acetoacetyl-CoA + Succinate | cytoplasm | 2.8.3.5 | ERR2221121.contigs.RAST.CDS.4624 or ERR2221121.contigs.RAST.CDS.4623 | -

Genes: ERR2221121.contigs.RAST.CDS.1823, ERR2221121.contigs.RAST.CDS.3652, ERR2221121.contigs.RAST.CDS.1927, ERR2221121.contigs.RAST.CDS.1817, ERR2221121.contigs.RAST.CDS.3231, ERR2221121.contigs.RAST.CDS.1930, ERR2221121.contigs.RAST.CDS.1931, ERR2221121.contigs.RAST.CDS.1818, ERR2221121.contigs.RAST.CDS.3230, ERR2221121.contigs.RAST.CDS.5366, ERR2221121.contigs.RAST.CDS.4631, ERR2221121.contigs.RAST.CDS.1969, ERR2221121.contigs.RAST.CDS.771, ERR2221121.contigs.RAST.CDS.4684, ERR2221121.contigs.RAST.CDS.318, ERR2221121.contigs.RAST.CDS.1820, ERR2221121.contigs.RAST.CDS.5348, ERR2221121.contigs.RAST.CDS.4626, ERR2221121.contigs.RAST.CDS.1886, ERR2221121.contigs.RAST.CDS.1819, ERR2221121.contigs.RAST.CDS.1926, ERR2221121.contigs.RAST.CDS.77, ERR2221121.contigs.RAST.CDS.1924, ERR2221121.contigs.RAST.CDS.25, ERR2221121.contigs.RAST.CDS.1925, ERR2221121.contigs.RAST.CDS.26, ERR2221121.contigs.RAST.CDS.1885, ERR2221121.contigs.RAST.CDS.4625, ERR2221121.contigs.RAST.CDS.3406, ERR2221121.contigs.RAST.CDS.1352, ERR2221121.contigs.RAST.CDS.5349, ERR2221121.contigs.RAST.CDS.1720, ERR2221121.contigs.RAST.CDS.1381, ERR2221121.contigs.RAST.CDS.3461, ERR2221121.contigs.RAST.CDS.4624, ERR2221121.contigs.RAST.CDS.4623, ERR2221121.contigs.RAST.CDS.4341